Lipid IV(A) biosynthesis in Photobacterium carnosum

Class: Glycolipid biosynthesis. Proteins placed by automatic annotation (unreviewed entries).

Sub-pathway: lipid IV(A) from (3R)-3-hydroxytetradecanoyl-[acyl-carrier-protein] and UDP-N-acetyl-alpha-D-glucosamine
Step 1 of 6: acyl-[acyl-carrier-protein]--UDP-N-acetylglucosamine O-acyltransferase (EC 2.3.1.129). Genes: lpxA (CIK00_15850, A0A2N4UPK0)
  a (3R)-hydroxyacyl-[ACP] + UDP-N-acetyl-alpha-D-glucosamine = a UDP-3-O-[(3R)-3-hydroxyacyl]-N-acetyl-alpha-D-glucosamine + holo-[ACP] [RHEA:67812]
Step 2 of 6: UDP-3-O-acyl-N-acetylglucosamine deacetylase (EC 3.5.1.108). Genes: lpxC (CIK00_08920, A0A2N4UTB1)
  a UDP-3-O-[(3R)-3-hydroxyacyl]-N-acetyl-alpha-D-glucosamine + H2O = a UDP-3-O-[(3R)-3-hydroxyacyl]-alpha-D-glucosamine + acetate [RHEA:67816]
Step 4 of 6: UDP-2,3-diacylglucosamine diphosphatase (EC 3.6.1.54). Genes: lpxH (CIK00_01410, A0A2N4UXE8)
  UDP-2-N,3-O-bis[(3R)-3-hydroxytetradecanoyl]-alpha-D-glucosamine + H2O = 2-N,3-O-bis[(3R)-3-hydroxytetradecanoyl]-alpha-D-glucosaminyl 1-phosphate + UMP + 2 H(+) [RHEA:25213]
Step 6 of 6: tetraacyldisaccharide 4'-kinase (EC 2.7.1.130). Genes: lpxK (CIK00_00635, A0A2N4UX27)
  a lipid A disaccharide + ATP = a lipid IVA + ADP + H(+) [RHEA:67840]
